Tricarboxylic acid cycle in Mycobacterium simulans

Class: Carbohydrate metabolism. Proteins placed by automatic annotation (unreviewed entries).

Sub-pathway: succinyl-CoA from 2-oxoglutarate (dehydrogenase route)
Step 1 of 1: dihydrolipoyllysine-residue succinyltransferase (EC 2.3.1.61); oxoglutarate dehydrogenase (succinyl-transferring) (EC 1.2.4.2); 2-hydroxy-3-oxoadipate synthase (EC 2.2.1.5); 2-oxoglutarate decarboxylase (EC 4.1.1.71). Genes: kgd (MSIMFB_04077, A0A7Z7IN07)
  N(6)-[(R)-dihydrolipoyl]-L-lysyl-[protein] + succinyl-CoA = N(6)-[(R)-S(8)-succinyldihydrolipoyl]-L-lysyl-[protein] + CoA [RHEA:15213]
  N(6)-[(R)-lipoyl]-L-lysyl-[protein] + 2-oxoglutarate + H(+) = N(6)-[(R)-S(8)-succinyldihydrolipoyl]-L-lysyl-[protein] + CO2 [RHEA:12188]
  glyoxylate + 2-oxoglutarate + H(+) = 2-hydroxy-3-oxoadipate + CO2 [RHEA:14341]
  2-oxoglutarate + H(+) = succinate semialdehyde + CO2 [RHEA:10524]

Sub-pathway: succinate from succinyl-CoA (ligase route)
Step 1 of 1: succinate--CoA ligase (ADP-forming) (EC 6.2.1.5); succinate--CoA ligase (GDP-forming) (EC 6.2.1.4). Genes: sucD (MSIMFB_04345, A0A7Z7NBF2), sucC (MSIMFB_04346, A0A7Z7NBK0)
  succinate + ATP + CoA = succinyl-CoA + ADP + phosphate [RHEA:17661]
  GTP + succinate + CoA = succinyl-CoA + GDP + phosphate [RHEA:22120]

Sub-pathway: fumarate from succinate (eukaryal route)
Step 1 of 1: succinate dehydrogenase (EC 1.3.5.1). Genes: sdhA_2 (MSIMFB_01181, A0A7Z7IHU3)
  a quinone + succinate = fumarate + a quinol [RHEA:40523]

Sub-pathway: (S)-malate from fumarate
Step 1 of 1: fumarate hydratase (EC 4.2.1.2). Genes: fumC (MSIMFB_04175, A0A7Z7IQ01)
  (S)-malate = fumarate + H2O [RHEA:12460]

Sub-pathway: oxaloacetate from (S)-malate (quinone route)
Step 1 of 1: malate dehydrogenase (quinone) (EC 1.1.5.4). Genes: mqo (MSIMFB_01924, A0A7Z7N954)
  (S)-malate + a quinone = a quinol + oxaloacetate [RHEA:46012]

Sub-pathway: isocitrate from oxaloacetate
Step 1 of 2: citrate synthase (unknown stereospecificity) (EC 2.3.3.16); citrate (Si)-synthase (EC 2.3.3.1). Genes: gltA2 (MSIMFB_04576, A0A7Z7INX6)
  oxaloacetate + acetyl-CoA + H2O = citrate + CoA + H(+) [RHEA:16845]
Step 1 of 2: citrate synthase (unknown stereospecificity) (EC 2.3.3.16); citrate (Si)-synthase (EC 2.3.3.1); 2-methylcitrate synthase (EC 2.3.3.5). Genes: gltA1 (MSIMFB_04132, A0A7Z7NB84)
  oxaloacetate + acetyl-CoA + H2O = citrate + CoA + H(+) [RHEA:16845]
  propanoyl-CoA + oxaloacetate + H2O = (2S,3S)-2-methylcitrate + CoA + H(+) [RHEA:23780]
Step 2 of 2: aconitate hydratase (EC 4.2.1.3); 2-methylisocitrate dehydratase (EC 4.2.1.99). Genes: acn (MSIMFB_02374, A0A7Z7ILH6)
  citrate = D-threo-isocitrate [RHEA:10336]
  (2S,3R)-3-hydroxybutane-1,2,3-tricarboxylate = 2-methyl-cis-aconitate + H2O [RHEA:17941]

Not placed at a step:
Other members. Genes: citA (MSIMFB_04579, A0A7Z7INW7)
